Organism: Leuconostoc mesenteroides subsp. mesenteroides ATCC 8293. Proteins placed by automatic annotation (unreviewed entries).

Sub-pathway: carbamoyl phosphate from L-arginine
Step 2 of 2: ornithine carbamoyltransferase (EC 2.1.3.3). Genes: arcB (LEUM_1457, Q03W72)
  carbamoyl phosphate + L-ornithine = L-citrulline + phosphate + H(+) [RHEA:19513]

Pathway: L-arginine degradation via ADI pathway (amino-acid degradation) in Leuconostoc mesenteroides subsp. mesenteroides ATCC 8293.
